Organism: Suillus luteus UH-Slu-Lm8-n1. Proteins placed by automatic annotation (unreviewed entries).

Member: tRNA (guanine(46)-N(7))-methyltransferase (EC 2.1.1.33). Genes: TRM8 (CY34DRAFT_23074, A0A0D0ARR6)
  guanosine(46) in tRNA + S-adenosyl-L-methionine = N(7)-methylguanosine(46) in tRNA + S-adenosyl-L-homocysteine [RHEA:42708]
Other members. Genes: CY34DRAFT_809499 (A0A0C9ZLB0)

Pathway: N(7)-methylguanine-tRNA biosynthesis (trna modification) in Suillus luteus UH-Slu-Lm8-n1.
